Glyoxylate and dicarboxylate metabolism in unclassified Ruminococcaceae (metagenomic species pangenome msp_0095)
Subsystem of Gut microbiome atlas model msp_0095, a genome-scale metabolic model of unclassified Ruminococcaceae (metagenomic species pangenome msp_0095). It holds 9 reactions.
The model file names no subsystems; reactions are grouped by the subsystem or pathway that their identifiers have in BiGG, VMH, KEGG or MetaCyc, so a group may be only a fragment of its pathway.

reaction | equation | compartment | EC | gene rule | PMID
rxn00328: 4-Hydroxy-2-oxoglutarate glyoxylate-lyase | 4-Hydroxy-2-oxoglutarate -> Pyruvate + Glyoxalate | cytosol | 4.1.3.16, 4.1.1.3, 4.1.2.14 | - | -
rxn00512: Glycolate:NAD+ oxidoreductase | NADH + Glyoxalate + H+ -> NAD + Glycolate | cytosol | 1.1.1.26, 1.1.1.29 | - | -
rxn00333: (S)-2-Hydroxy-acid:oxygen 2-oxidoreductase | O2 + Glycolate -> H2O2 + Glyoxalate | cytosol | 1.1.3.15 | - | -
rxn00371: Formate:NAD+ oxidoreductase | NAD + Formate -> NADH + CO2 | cytosol | 1.2.1.2 | - | -
rxn00908: glycine synthase | NAD + Glycine + Tetrahydrofolate <-> NADH + CO2 + NH3 + 5-10-Methylenetetrahydrofolate | cytosol | 2.1.2.10 | - | -
rxn00980: 2-Phosphoglycolate phosphohydrolase | H2O + 2-Phosphoglycolate -> Phosphate + H+ + Glycolate | cytosol | 3.1.3.18 | - | -
rxn01305: Glycol:NAD+ oxidoreductase | NAD + 1,2-Ethanediol <-> NADH + H+ + Glycolaldehyde | cytosol | 1.1.1.77 | - | -
rxn00979: glycolaldehyde:NAD+ oxidoreductase | H2O + NAD + Glycolaldehyde -> NADH + 2 H+ + Glycolate | cytosol | 1.2.1.21 | - | -
rxn12822: L-Glutamate:ferredoxin oxidoreductase (transaminating) | 2-Oxoglutarate + L-Glutamine + 2 H+ + 2 Reducedferredoxin -> 2 L-Glutamate + 2 Oxidizedferredoxin | cytosol | 1.4.7.1 | - | -